Lipoprotein biosynthesis (diacylglyceryl transfer) in Pirellula staleyi DSM 6068

Class: Protein modification. Proteins placed by automatic annotation (unreviewed entries).

Member: phosphatidylglycerol--prolipoprotein diacylglyceryl transferase (EC 2.5.1.145). Genes: lgt (Psta_2025, D2R0V1)
  L-cysteinyl-[prolipoprotein] + a 1,2-diacyl-sn-glycero-3-phospho-(1'-sn-glycerol) = an S-1,2-diacyl-sn-glyceryl-L-cysteinyl-[prolipoprotein] + sn-glycerol 1-phosphate + H(+) [RHEA:56712]
